# Protein export - Xanthomonas cucurbitae
KEGG pathway xcz03060
Organism: Xanthomonas cucurbitae (Prokaryotes > Bacteria > other Gammaproteobacteria > Xanthomonas)
Projected from a reference pathway through KEGG orthologs, so not all of it need apply to this organism.
Only part of this genome's gene assignments is listed here.
Class: Genetic Information Processing > Folding, sorting and degradation

Genes:
- ffs (EBN15_04340): signal recognition particle 4.5S RNA [K01983]
- secA (EBN15_03020): preprotein translocase subunit SecA [K03070; EC 7.4.2.8]
- secB (EBN15_19150): protein-export chaperone SecB [K03071]
- secD (EBN15_09770): protein translocase subunit SecD [K03072]
- secE (EBN15_03715): preprotein translocase subunit SecE [K03073]
- secF (EBN15_09775): protein translocase subunit SecF [K03074]
- secG (EBN15_08610): preprotein translocase subunit SecG [K03075]
- secY (EBN15_03880): preprotein translocase subunit SecY [K03076]
- lepB (EBN15_05520): signal peptidase I [K03100; EC 3.4.21.89]
- EBN15_05070: lipoprotein signal peptidase [K03101; EC 3.4.23.36]
- EBN15_05280: signal recognition particle protein [K03106; EC 3.6.5.4]
- ftsY (EBN15_09560): signal recognition particle-docking protein FtsY [K03110]
- EBN15_19555: twin-arginine translocase subunit TatA [K03116]
- tatB (EBN15_19550): twin-arginine translocase subunit TatB [K03117]
- tatC (EBN15_19545): twin-arginine translocase subunit TatC [K03118]
- yajC (EBN15_09765): preprotein translocase subunit YajC [K03210]
- yidC (EBN15_20005): membrane protein insertase YidC [K03217]
